Lipoprotein biosynthesis (diacylglyceryl transfer) in Paenibacillus lautus

Class: Protein modification. Proteins placed by automatic annotation (unreviewed entries).

Member: phosphatidylglycerol--prolipoprotein diacylglyceryl transferase (EC 2.5.1.145). Genes: lgt (D5F53_07585, A0A385TKH3), lgt (D5F53_28855, A0A385TX58), lgt (D5F53_33095, A0A385TXF8), lgt (D5F53_32925, A0A385U070)
  L-cysteinyl-[prolipoprotein] + a 1,2-diacyl-sn-glycero-3-phospho-(1'-sn-glycerol) = an S-1,2-diacyl-sn-glyceryl-L-cysteinyl-[prolipoprotein] + sn-glycerol 1-phosphate + H(+) [RHEA:56712]
